Nucleotide metabolism > deoxynucleotides > catabolism > deoxyguanidine triphosphatase (VEN4)
Miscanthus sinensis, MapMan bin assignment (PLAZA 5.0)

Identifier: 6.3.3.3
Parent bin: Nucleotide metabolism > deoxynucleotides > catabolism

Genes assigned to this bin (2):
- Misin05G098500
- Misin06G050500
